Amino acid metabolism > degradation > aromatic amino acid > aromatic-amino-acid aminotransferase
Schrenkiella parvula, MapMan bin assignment (PLAZA 5.0)

Identifier: 4.2.8.1
Parent bin: Amino acid metabolism > degradation > aromatic amino acid

Genes assigned to this bin (1):
- Sp5g35450
